Pentose and glucuronate interconversions - Polaribacter sejongensis
KEGG pathway pun00040
Organism: Polaribacter sejongensis (Prokaryotes > Bacteria > Bacteroidota > Polaribacter)
Projected from a reference pathway through KEGG orthologs, so not all of it need apply to this organism.
Class: Metabolism > Carbohydrate metabolism

## Reactions
  UDP-glucose <=> UDP-glucuronate. UDP-glucose + H2O + 2 NAD+ <=> UDP-glucuronate + 2 NADH + 2 H+ (R00286, EC 1.1.1.22). Catalysed by UDPglucose 6-dehydrogenase: NQP51_08265.
  D-Xylulose <=> D-Xylulose 5-phosphate. ATP + D-Xylulose <=> ADP + D-Xylulose 5-phosphate (R01639, EC 2.7.1.17). Catalysed by xylulokinase: NQP51_14045, NQP51_00535.
  D-Glucuronate <=> D-Fructuronate (R01482, EC 5.3.1.12). Catalysed by glucuronate isomerase: uxaC (NQP51_16955).
  D-Mannonate <=> 2-Dehydro-3-deoxy-D-gluconate. D-Mannonate <=> 2-Dehydro-3-deoxy-D-gluconate + H2O (R05606, EC 4.2.1.8). Catalysed by mannonate dehydratase: uxuA (NQP51_16950), uxuA (NQP51_01380).
  D-Galacturonate <=> D-Tagaturonate (R01983, EC 5.3.1.12). Catalysed by glucuronate isomerase: uxaC.
  L-Xylulose 1-phosphate <=> Glycerone phosphate + Glycolaldehyde (R01785, EC 4.1.2.19). Catalysed by rhamnulose-1-phosphate aldolase: rhaD (NQP51_12250).
  D-Xylose <=> D-Xylulose (R01432, EC 5.3.1.5). Catalysed by xylose isomerase: xylA (NQP51_14050), xylA (NQP51_00540).
  5-Dehydro-4-deoxy-D-glucuronate <=> (4S)-4,6-Dihydroxy-2,5-dioxohexanoate (R04383, EC 5.3.1.17). Catalysed by 4-deoxy-L-threo-5-hexosulose-uronate ketol-isomerase: kduI (NQP51_00785), kduI (NQP51_01235).
  4-Deoxy-L-threo-hex-4-enopyranuronate <=> 5-Dehydro-4-deoxy-D-glucuronate (R13196, EC 4.2.99.25). Catalysed by unsaturated pyranuronate lyase: NQP51_02175, NQP51_08940.
  D-Ribulose 5-phosphate <=> D-Xylulose 5-phosphate (R01529, EC 5.1.3.1). Catalysed by ribulose-phosphate 3-epimerase: rpe (NQP51_14555).
  D-Arabinose <=> D-Ribulose (R01577, EC 5.3.1.3). Catalysed by L-fucose/D-arabinose isomerase: NQP51_12245.
